Fatty acids biosynthesis in Stigmatella aurantiaca DW43-1

Genome GCF_000165485.1 (Myxococcota); 15 of 15 orthologous groups present.

- AccA, Acetyl-CoA carboxylase alpha subunit (COG0825; EC 6.4.1.2): STAUR_RS22145 (WP_002614897.1, 322 aa)
  hydrogencarbonate + acetyl-CoA + ATP = malonyl-CoA + ADP + phosphate + H(+)
- AccB, Biotin carboxyl carrier protein (COG0511): STAUR_RS30760 (WP_002610975.1, 70 aa), STAUR_RS31670 (WP_002614972.1, 194 aa)
- AccC, Biotin carboxylase (COG0439; EC 6.3.4.14): STAUR_RS23895 (WP_013376478.1, 417 aa), STAUR_RS35895 (WP_013377755.1, 387 aa), STAUR_RS38370 (WP_013378033.1, 388 aa)
  N(6)-biotinyl-L-lysyl-[protein] + hydrogencarbonate + ATP = N(6)-carboxybiotinyl-L-lysyl-[protein] + ADP + phosphate + H(+)
- AccD, Acetyl-CoA carboxylase beta subunit (COG0777; EC 6.4.1.2): STAUR_RS17020 (WP_013375759.1, 283 aa)
  hydrogencarbonate + acetyl-CoA + ATP = malonyl-CoA + ADP + phosphate + H(+)
- FabD, Malonyl CoA-acyl carrier protein transacylase (COG0331; EC 2.3.1.39): STAUR_RS05290 (WP_002614057.1, 336 aa), STAUR_RS07730 (WP_037582936.1, 312 aa), STAUR_RS25720 (WP_013376685.1, 2708 aa), STAUR_RS27665 (WP_002615985.1, 312 aa)
  holo-[ACP] + malonyl-CoA = malonyl-[ACP] + CoA
- FabH, 3-oxoacyl-[acyl-carrier-protein] synthase III (COG0332; EC 2.3.1.41;EC 2.3.1.180): STAUR_RS01370 (WP_002612307.1, 331 aa), STAUR_RS01840 (WP_013374122.1, 350 aa), STAUR_RS03870 (WP_013374341.1, 358 aa), STAUR_RS13525 (WP_002615545.1, 624 aa), STAUR_RS23125 (WP_002612951.1, 322 aa), STAUR_RS27670 (WP_002615982.1, 327 aa), STAUR_RS38350 (WP_002612132.1, 370 aa)
  a fatty acyl-[ACP] + malonyl-[ACP] + H(+) = a 3-oxoacyl-[ACP] + holo-[ACP] + CO2; malonyl-[ACP] + acetyl-CoA + H(+) = 3-oxobutanoyl-[ACP] + CO2 + CoA
- FabG, 3-oxoacyl-[acyl-carrier-protein] reductase (COG1028; EC 1.1.1.100): STAUR_RS00120 (WP_002610095.1, 2465 aa), STAUR_RS01355 (WP_002612296.1, 248 aa), STAUR_RS03280 (WP_002612443.1, 250 aa), STAUR_RS04080 (WP_002613283.1, 263 aa), STAUR_RS04850 (WP_002618125.1, 241 aa), STAUR_RS04855 (WP_002618122.1, 265 aa), STAUR_RS05630 (WP_232293213.1, 2153 aa), STAUR_RS07460 (WP_002609846.1, 200 aa), STAUR_RS07740 (WP_238536540.1, 1313 aa), STAUR_RS07945 (WP_013374787.1, 293 aa), STAUR_RS08295 (WP_013374824.1, 2191 aa), STAUR_RS08580 (WP_002610667.1, 291 aa), STAUR_RS08585 (WP_002610680.1, 253 aa), STAUR_RS09490 (WP_013374944.1, 236 aa), STAUR_RS09825 (WP_002618227.1, 252 aa), STAUR_RS10155 (WP_002612540.1, 149 aa), STAUR_RS10235 (WP_002612537.1, 255 aa), STAUR_RS10785 (WP_013375092.1, 253 aa), STAUR_RS13450 (WP_002615560.1, 245 aa), STAUR_RS13645 (WP_002618402.1, 240 aa), STAUR_RS17335 (WP_002620438.1, 264 aa), STAUR_RS17715 (WP_013375827.1, 257 aa), STAUR_RS19530 (WP_002616184.1, 251 aa), STAUR_RS19580 (WP_013375988.1, 2092 aa), STAUR_RS19585 (WP_013375989.1, 1884 aa), STAUR_RS19750 (WP_013376004.1, 3291 aa), STAUR_RS20185 (WP_148273376.1, 256 aa), STAUR_RS20440 (WP_002619114.1, 255 aa), STAUR_RS20460 (WP_013376086.1, 1525 aa), STAUR_RS23115 (WP_002612945.1, 271 aa), STAUR_RS23365 (WP_013376415.1, 258 aa), STAUR_RS23785 (WP_013376464.1, 1866 aa), STAUR_RS23820 (WP_013376467.1, 1837 aa), STAUR_RS23825 (WP_002614125.1, 1855 aa), STAUR_RS23835 (WP_013376469.1, 1461 aa), STAUR_RS24605 (WP_013376564.1, 260 aa), STAUR_RS25690 (WP_013376679.1, 1867 aa), STAUR_RS25695 (WP_013376680.1, 3393 aa), STAUR_RS25700 (WP_013376681.1, 1831 aa), STAUR_RS25705 (WP_238536497.1, 3367 aa), STAUR_RS25720 (WP_013376685.1, 2708 aa), STAUR_RS26005 (WP_013376713.1, 2105 aa), STAUR_RS27660 (WP_002615969.1, 249 aa), STAUR_RS28400 (WP_013376959.1, 279 aa), STAUR_RS30255 (WP_002614859.1, 252 aa), STAUR_RS32010 (WP_002613806.1, 267 aa), STAUR_RS33130 (WP_013377457.1, 523 aa), STAUR_RS34230 (WP_002609356.1, 234 aa), STAUR_RS34635 (WP_013377622.1, 267 aa), STAUR_RS35235 (WP_013377688.1, 273 aa), STAUR_RS38530 (WP_002612071.1, 258 aa), STAUR_RS39390 (WP_002612533.1, 234 aa), STAUR_RS39540 (WP_002611991.1, 242 aa), STAUR_RS41405 (WP_013375990.1, 2351 aa), STAUR_RS44310 (WP_148273375.1, 4003 aa), STAUR_RS47005 (WP_269744486.1, 135 aa)
  a (3R)-hydroxyacyl-[ACP] + NADP(+) = a 3-oxoacyl-[ACP] + NADPH + H(+)
- FabA, 3-hydroxymyristoyl/3-hydroxydecanoyl-[acyl carrier protein] dehydratase (COG0764; EC 4.2.1.59): STAUR_RS13620 (WP_013375419.1, 160 aa), STAUR_RS27435 (WP_002615911.1, 153 aa)
  a (3R)-hydroxyacyl-[ACP] = a (2E)-enoyl-[ACP] + H2O
- FabI, Enoyl-[acyl-carrier-protein] reductase (COG0623; EC 1.3.1.9): STAUR_RS33035 (WP_013377447.1, 275 aa)
  a 2,3-saturated acyl-[ACP] + NAD(+) = a (2E)-enoyl-[ACP] + NADH + H(+)
- FabB, 3-oxoacyl-[acyl-carrier-protein] synthase (COG0304; EC 2.3.1.41): STAUR_RS13625 (WP_002618404.1, 377 aa), STAUR_RS26285 (WP_002611953.1, 413 aa), STAUR_RS27650 (WP_037583790.1, 418 aa), STAUR_RS32170 (WP_013377358.1, 519 aa)
  a fatty acyl-[ACP] + malonyl-[ACP] + H(+) = a 3-oxoacyl-[ACP] + holo-[ACP] + CO2
- PaaJ, Acetyl-CoA acetyltransferase (COG0183; EC 2.3.1.9): STAUR_RS06595 (WP_002611286.1, 402 aa), STAUR_RS10200 (WP_002612591.1, 411 aa), STAUR_RS21330 (WP_002618956.1, 393 aa), STAUR_RS29080 (WP_002613664.1, 390 aa), STAUR_RS29925 (WP_013377118.1, 432 aa), STAUR_RS32235 (WP_002613070.1, 398 aa)
  2 acetyl-CoA = acetoacetyl-CoA + CoA
- FadB, 3-hydroxyacyl-CoA dehydrogenase (COG1250; EC 1.1.1.35): STAUR_RS21400 (WP_002619382.1, 285 aa), STAUR_RS29085 (WP_002613679.1, 797 aa), STAUR_RS29920 (WP_002616405.1, 744 aa)
  a (3S)-3-hydroxyacyl-CoA + NAD(+) = a 3-oxoacyl-CoA + NADH + H(+)
- CaiD, Enoyl-CoA hydratase/carnithine racemase (COG1024; EC 4.2.1.17;EC 4.2.1.149): STAUR_RS03080 (WP_002612451.1, 249 aa), STAUR_RS11655 (WP_002615208.1, 259 aa), STAUR_RS14285 (WP_002615618.1, 253 aa), STAUR_RS17060 (WP_037584425.1, 257 aa), STAUR_RS21075 (WP_002615076.1, 258 aa), STAUR_RS21255 (WP_013376177.1, 363 aa), STAUR_RS21395 (WP_002619388.1, 258 aa), STAUR_RS29085 (WP_002613679.1, 797 aa), STAUR_RS29920 (WP_002616405.1, 744 aa), STAUR_RS30755 (WP_013377208.1, 256 aa), STAUR_RS34175 (WP_002609350.1, 275 aa)
  (1) a 4-saturated-(3S)-3-hydroxyacyl-CoA = a (3E)-enoyl-CoA + H2O. (2) a (3S)-3-hydroxyacyl-CoA = a (2E)-enoyl-CoA + H2O; (R)-carnitinyl-CoA = crotonobetainyl-CoA + H2O
- CaiA, Acyl-CoA dehydrogenase (COG1960; EC 1.3.99.-): STAUR_RS07660 (WP_002609752.1, 411 aa), STAUR_RS10790 (WP_013375093.1, 393 aa), STAUR_RS14500 (WP_013375511.1, 314 aa), STAUR_RS21175 (WP_002616683.1, 380 aa), STAUR_RS21380 (WP_013376192.1, 382 aa), STAUR_RS21390 (WP_002619385.1, 380 aa), STAUR_RS21855 (WP_002620165.1, 552 aa), STAUR_RS23845 (WP_013376471.1, 379 aa), STAUR_RS25320 (WP_002617600.1, 379 aa), STAUR_RS25660 (WP_002614545.1, 362 aa), STAUR_RS25925 (WP_002615327.1, 396 aa), STAUR_RS26890 (WP_002613202.1, 614 aa), STAUR_RS32415 (WP_002610858.1, 378 aa), STAUR_RS35275 (WP_002612916.1, 777 aa), STAUR_RS36660 (WP_013377844.1, 600 aa), STAUR_RS38875 (WP_187323554.1, 374 aa), STAUR_RS39275 (WP_002612512.1, 605 aa)
- AcpP, Acyl carrier protein (COG0236): STAUR_RS00115 (WP_013373936.1, 1581 aa), STAUR_RS04065 (WP_002613306.1, 3433 aa), STAUR_RS04075 (WP_013374361.1, 682 aa), STAUR_RS05630 (WP_232293213.1, 2153 aa), STAUR_RS05635 (WP_013374521.1, 3057 aa), STAUR_RS06205 (WP_002611159.1, 88 aa), STAUR_RS08295 (WP_013374824.1, 2191 aa), STAUR_RS11315 (WP_013375149.1, 1470 aa), STAUR_RS13605 (WP_002618400.1, 90 aa), STAUR_RS19580 (WP_013375988.1, 2092 aa), STAUR_RS19585 (WP_013375989.1, 1884 aa), STAUR_RS19590 (WP_002619013.1, 1851 aa), STAUR_RS19745 (WP_041791958.1, 1337 aa), STAUR_RS19750 (WP_013376004.1, 3291 aa), STAUR_RS20455 (WP_049805156.1, 6262 aa), STAUR_RS20650 (WP_013376110.1, 2148 aa), STAUR_RS23775 (WP_002619219.1, 87 aa), STAUR_RS23785 (WP_013376464.1, 1866 aa), STAUR_RS23815 (WP_002614123.1, 1443 aa), STAUR_RS23830 (WP_013376468.1, 2971 aa), STAUR_RS23835 (WP_013376469.1, 1461 aa), STAUR_RS23870 (WP_013376474.1, 3228 aa), STAUR_RS23875 (WP_081465942.1, 1784 aa), STAUR_RS24580 (WP_013376561.1, 3098 aa), STAUR_RS25690 (WP_013376679.1, 1867 aa), STAUR_RS25695 (WP_013376680.1, 3393 aa), STAUR_RS25700 (WP_013376681.1, 1831 aa), STAUR_RS25710 (WP_013376683.1, 2136 aa), STAUR_RS25720 (WP_013376685.1, 2708 aa), STAUR_RS26005 (WP_013376713.1, 2105 aa), STAUR_RS27655 (WP_002615974.1, 80 aa), STAUR_RS30050 (WP_002617090.1, 103 aa), STAUR_RS34185 (WP_238536513.1, 3243 aa), STAUR_RS39375 (WP_002612498.1, 113 aa), STAUR_RS41405 (WP_013375990.1, 2351 aa), STAUR_RS41685 (WP_013376476.1, 2436 aa), STAUR_RS47090 (WP_013376087.1, 3678 aa)
